MapMan bin: Protein translocation > chloroplast > outer envelope TOC translocation system > preprotein receptor (Toc64-III)
Species: Arabidopsis thaliana
Database: MapMan bin assignment (MapMan store resource 532)
Identifier: 23.1.2.4
Parent bin: Protein translocation > chloroplast > outer envelope TOC translocation system

Genes assigned to this bin (1):
- TOC64-III (translocon at the outer membrane of chloroplasts 64-III)
